Gut microbiome atlas model msp_0918: Chloroalkane and chloroalkene degradation
Organism: unclassified Prevotella (metagenomic species pangenome msp_0918)
5 reactions.
The model file names no subsystems; reactions are grouped by the subsystem or pathway that their identifiers have in BiGG, VMH, KEGG or MetaCyc, so a group may be only a fragment of its pathway.

reaction | equation | compartment | EC | gene rule | PMID
Chloroacetaldehyde:NAD+ oxidoreductase | H2O + NAD + 2-Chloroethanal -> NADH + 2 H+ + Chloroacetic acid | cytosol | 1.2.1.3 | - | -
trans-3-Chloro-2-propene-1-ol:NAD+ oxidoreductase | NAD + trans-3-Chloro-2-propene-1-ol <-> NADH + H+ + 3-Chloroallyl aldehyde | cytosol | 1.1.1.1 | - | -
rxn03552 | H2O + 3-Chloroallyl aldehyde -> 3 H+ + trans-3-Chloroacrylic acid | cytosol | 1.2.1.3 | - | -
cis-3-Chloro-2-propene-1-ol:NAD+ oxidoreductase | NAD + cis-3-Chloro-2-propene-1-ol <-> NADH + H+ + cis-3-Chloroallyl aldehyde | cytosol | 1.1.1.1 | - | -
rxn06890 | H2O + cis-3-Chloroallyl aldehyde -> 3 H+ + cis-3-Chloroacrylic acid | cytosol | 1.2.1.3 | - | -